Organism: Zostera marina
Source: MapMan bin assignment (PLAZA 5.0)

Genes assigned to this bin (1):
- Zosma05g04620

MapMan bin: Protein biosynthesis > organelle machinery > plastidial ribosome > small ribosomal subunit proteome > component psRPS1
Identifier: 17.7.2.2.1
Parent bin: Protein biosynthesis > organelle machinery > plastidial ribosome > small ribosomal subunit proteome
